Protein modification > phosphorylation > bifunctional cGMP-dependent protein kinase and phosphatase (PKG)
Setaria viridis, MapMan bin assignment (PLAZA 5.0)

Identifier: 18.4.23
Parent bin: Protein modification > phosphorylation

Genes assigned to this bin (1):
- LOC117846762 (protein phosphatase 2C and cyclic nucleotide-binding/kinase domain-containing protein)
